FMN biosynthesis in Herbihabitans rhizosphaerae

Class: Cofactor biosynthesis. Proteins placed by automatic annotation (unreviewed entries).

Sub-pathway: FMN from riboflavin (ATP route)
Step 1 of 1: riboflavin kinase (EC 2.7.1.26); FAD synthase (EC 2.7.7.2). Genes: EV193_11654 (A0A4Q7KCG5)
  riboflavin + ATP = FMN + ADP + H(+) [RHEA:14357]
  FMN + ATP + H(+) = FAD + diphosphate [RHEA:17237]
